Organism: Colletotrichum sublineola. Proteins placed by automatic annotation (unreviewed entries).

Sub-pathway: acetoacetyl-CoA from succinyl-CoA
Step 1 of 1: 3-oxoacid CoA-transferase (EC 2.8.3.5). Genes: CSUB01_05582 (A0A066XIY5), CSUB01_01646 (A0A066XS30)
  a 3-oxo acid + succinyl-CoA = a 3-oxoacyl-CoA + succinate [RHEA:24564]

Pathway: succinyl-CoA degradation (ketone metabolism) in Colletotrichum sublineola.
